3-deoxy-D-manno-octulosonate biosynthesis in Ostreibacterium oceani

Class: Carbohydrate biosynthesis. Proteins placed by automatic annotation (unreviewed entries).

Sub-pathway: 3-deoxy-D-manno-octulosonate from D-ribulose 5-phosphate
Step 2 of 3: 3-deoxy-8-phosphooctulonate synthase (EC 2.5.1.55). Genes: kdsA (GCU85_01350, A0A6N7EVC2)
  D-arabinose 5-phosphate + phosphoenolpyruvate + H2O = 3-deoxy-alpha-D-manno-2-octulosonate-8-phosphate + phosphate [RHEA:14053]
